Organism: Oryza alta
Source: MapMan bin assignment (PLAZA 5.0)

Genes assigned to this bin (1):
- GWHGAZTO044098

MapMan bin: Protein biosynthesis > ribosome biogenesis > rRNA biosynthesis > post-transcriptional rRNA modification > methylation > rRNA adenosine dimethylase (DIM1B)
Identifier: 17.1.1.2.1.2
Parent bin: Protein biosynthesis > ribosome biogenesis > rRNA biosynthesis > post-transcriptional rRNA modification > methylation
